A KEGG organism pathway
Organism: Anarhichas minor (spotted wolffish) (Eukaryotes > Animals > Fishes > other Teleostei)
The steps and any description are KEGG's general ones. This genome's genes are matched to them by orthology.
Only part of this genome's gene assignments is listed here.

## Interactions and regulation (reference wiring, genes placed by orthology)
The complex of fip1l1b + cpsf3/142968541 [CPSF3] + cpsf2 + cpsf4 binds the complex of wdr33 + wdr82/142970598 [WDR82] + ssu72.
sympk binds the complex of cstf1 + cstf2 + cstf3.
The complex of upf2 + upf3a binds gspt1l/gspt1.
gspt1l/gspt1 binds pabpc1l group (pabpc1l, pabpc4, 142955205 [PABPC], 142965440 [PABPC]).
smg1 binds ppp2cab group (ppp2cab, ppp2r1bb, ppp2r2ab, ppp2r2ca, ppp2r2ba, ppp2r2aa, ppp2r3b, ppp2r3c, ppp2r5a, ppp2r5cb, ppp2r5d, ppp2r5b, ppp2r5ca, 142939215 [PPP2C], 142963141 [PPP2C], 142931750 [PPP2R2], 142962682 [PPP2R2], 142967829 [PPP2R5]) and 142956903 [SMG7].

## Genes
gspt1l (142938698): peptide chain release factor subunit 3 [K03267]
gspt1 (142951624): peptide chain release factor subunit 3 [K03267]
ppp2r1bb (142959046): serine/threonine-protein phosphatase 2A regulatory subunit A [K03456]
142931750: serine/threonine-protein phosphatase 2A regulatory subunit B [K04354]
ppp2r2ab (142935560): serine/threonine-protein phosphatase 2A regulatory subunit B [K04354]
ppp2r2ca (142948590): serine/threonine-protein phosphatase 2A regulatory subunit B [K04354]
ppp2r2ba (142962580): serine/threonine-protein phosphatase 2A regulatory subunit B [K04354]
142962682: serine/threonine-protein phosphatase 2A regulatory subunit B [K04354]
ppp2r2aa (142964518): serine/threonine-protein phosphatase 2A regulatory subunit B [K04354]
142939215: serine/threonine-protein phosphatase 2A catalytic subunit [K04382; EC 3.1.3.16]
ppp2cab (142960562): serine/threonine-protein phosphatase 2A catalytic subunit [K04382; EC 3.1.3.16]
142963141: serine/threonine-protein phosphatase 2A catalytic subunit [K04382; EC 3.1.3.16]
sympk (142965620): symplekin [K06100]
smg1 (142938600): serine/threonine-protein kinase SMG1 [K08873; EC 2.7.11.1]
ppp2r3b (142938532): serine/threonine-protein phosphatase 2A regulatory subunit B'' [K11583]
ppp2r3c (142968088): serine/threonine-protein phosphatase 2A regulatory subunit B'' [K11583]
ppp2r5a (142941573): serine/threonine-protein phosphatase 2A regulatory subunit B' [K11584]
ppp2r5cb (142941754): serine/threonine-protein phosphatase 2A regulatory subunit B' [K11584]
ppp2r5d (142943699): serine/threonine-protein phosphatase 2A regulatory subunit B' [K11584]
ppp2r5b (142945986): serine/threonine-protein phosphatase 2A regulatory subunit B' [K11584]
142967829: serine/threonine-protein phosphatase 2A regulatory subunit B' [K11584]
ppp2r5ca (142968347): serine/threonine-protein phosphatase 2A regulatory subunit B' [K11584]
rbm8a (142965783): RNA-binding protein 8A [K12876]
magoh (142967847): protein mago nashi [K12877]
alyref (142945016): THO complex subunit 4 [K12881]
ncbp1 (142964725): nuclear cap-binding protein subunit 1 [K12882]
eif4a3 (142939513): ATP-dependent RNA helicase [K13025; EC 5.6.2.7]
fus (142943575): RNA-binding protein FUS [K13098]
142955205: polyadenylate-binding protein [K13126]
pabpc1l (142959284): polyadenylate-binding protein [K13126]
142965440: polyadenylate-binding protein [K13126]
pabpc4 (142968153): polyadenylate-binding protein [K13126]
srrm1 (142968719): serine/arginine repetitive matrix protein 1 [K13171]
nxt2 (142962545): NTF2-related export protein 1/2 [K14285]
rnps1 (142944809): RNA-binding protein with serine-rich domain 1 [K14325]
upf2 (142970880): regulator of nonsense transcripts 2 [K14327]
upf3a (142938598): regulator of nonsense transcripts 3 [K14328]
papolg (142932734): poly(A) polymerase [K14376; EC 2.7.7.19]
pabpn1l (142933511): polyadenylate-binding protein 2 [K14396]
pabpn1 (142971849): polyadenylate-binding protein 2 [K14396]
nudt21 (142969907): cleavage and polyadenylation specificity factor subunit 5 [K14397]
clp1 (142963021): polyribonucleotide 5'-hydroxyl-kinase [K14399; EC 2.7.1.78]
cpsf2 (142941704): cleavage and polyadenylation specificity factor subunit 2 [K14402]
142968541: cleavage and polyadenylation specificity factor subunit 3 [K14403; EC 3.1.27.-]
cpsf3 (142971559): cleavage and polyadenylation specificity factor subunit 3 [K14403; EC 3.1.27.-]
cpsf4 (142942833): cleavage and polyadenylation specificity factor subunit 4 [K14404]
fip1l1b (142948223): pre-mRNA 3'-end-processing factor FIP1 [K14405]
cstf1 (142955461): cleavage stimulation factor subunit 1 [K14406]
cstf2 (142962575): cleavage stimulation factor subunit 2 [K14407]
cstf3 (142969920): cleavage stimulation factor subunit 3 [K14408]
142956903: protein SMG7 [K14409]
hbs1l (142942282): elongation factor 1 alpha-like protein [K14416]
wdr82 (142970592): COMPASS component SWD2 [K14962]
142970598: COMPASS component SWD2 [K14962]
wdr33 (142933402): polyadenylation factor subunit 2 [K15542]
ssu72 (142970347): RNA polymerase II subunit A C-terminal domain phosphatase SSU72 [K15544; EC 3.1.3.16]
ddx19b (142954591): ATP-dependent RNA helicase DDX19/DBP5 [K18655; EC 5.6.2.7]
tardbpa (142952833): TAR DNA-binding protein 43 [K23600]
tardbpb (142970708): TAR DNA-binding protein 43 [K23600]

Name of this pathway: mRNA surveillance pathway - Anarhichas minor (spotted wolffish)
KEGG pathway amir03015
Class: Genetic Information Processing > Translation
